Protein biosynthesis > organelle machinery > plastidial ribosome > large ribosomal subunit proteome > component psRPL21
Oryza sativa Kitaake, MapMan bin assignment (PLAZA 5.0)

Identifier: 17.7.2.1.19
Parent bin: Protein biosynthesis > organelle machinery > plastidial ribosome > large ribosomal subunit proteome

Genes assigned to this bin (1):
- OsKitaake02g113600
